Organism: Trochodendron aralioides
Source: MapMan bin assignment (PLAZA 5.0)

Genes assigned to this bin (1):
- TAR362G1153

MapMan bin: Nutrient uptake > nitrogen assimilation > ammonium assimilation > glutamine synthetase activities > plastidial glutamine synthetase (GLN2)
Identifier: 25.1.4.1.2
Parent bin: Nutrient uptake > nitrogen assimilation > ammonium assimilation > glutamine synthetase activities
